Inorganic Ion Transport and Metabolism in Nonomuraea jiangxiensis CGMCC 4 6533
Subsystem of EMBL GEMs Nonomuraea jiangxiensis CGMCC 4 6533, a genome-scale metabolic model of Nonomuraea jiangxiensis CGMCC 4 6533. It holds 42 reactions and 28 genes.
The model file names no subsystems; reactions are grouped by the subsystem or pathway that their identifiers have in BiGG, VMH, KEGG or MetaCyc, so a group may be only a fragment of its pathway.

1. Arsenate reductase, EC 1.20.4.1
   Arsenate + 2 Reduced glutathione => Arsenite + Oxidized glutathione + H2O  (cytosol)
   Genes: WP_090931434.1

2. Calcium / sodium antiporter (1:1)
   Calcium [cytosol] + Sodium [periplasm] <=> Sodium [cytosol] + Calcium [periplasm]
   Genes: WP_090945654.1

3. Chloride transport out via proton antiport (2:1) (periplasm)
   H+ [cytosol] + 2 Chloride [periplasm] => 2 Chloride [cytosol] + H+ [periplasm]

4. Cobalt (Co+2) ABC transporter (periplasm)
   ATP [cytosol] + Co2+ [cytosol] + H2O [cytosol] => ADP [cytosol] + H+ [cytosol] + Phosphate [cytosol] + Co2+ [periplasm]
   Genes: WP_090932819.1 or WP_090933791.1

5. Cobalt (Co+2) transport out via proton antiport (periplasm)
   Co2+ [cytosol] + H+ [periplasm] => H+ [cytosol] + Co2+ [periplasm]
   Genes: WP_090930792.1

6. Cuprous Oxidase (Cu+1), EC 1.16.3
   4 Cu+ + 4 H+ + O2 => 4 Cu2+ + 2 H2O  (periplasm)
   Genes: WP_090928366.1 or WP_090937481.1

7. Copper (Cu+2) ABC transporter (periplasm), EC 3.6.3.4
   ATP [cytosol] + Cu2+ [cytosol] + H2O [cytosol] => ADP [cytosol] + H+ [cytosol] + Phosphate [cytosol] + Cu2+ [periplasm]
   Genes: WP_090933791.1

8. Glycosyl transferase
   Enterochelin + UDPglucose => H+ + UDP + Enterobactin monoglycosylated  (cytosol)
   Genes: WP_090931113.1 or WP_090933843.1

9. Glycosyl transferase
   UDPglucose + Enterobactin monoglycosylated => H+ + UDP + Salmochelin-S4  (cytosol)
   Genes: WP_090931113.1 or WP_090933843.1

10. FMNH2-dependent monooxygenase, EC 1.14.14.5
   Reduced FMN + Isethionic acid + O2 => FMN + Glycolaldehyde + H+ + H2O + Sulfite  (cytosol)
   Genes: WP_090933706.1 or WP_090945616.1

11. FMNH2-dependent monooxygenase (methanesulfonate), EC 1.14.14.5
   Reduced FMN + Methanesulfonate + O2 => Formaldehyde + FMN + H+ + H2O + Sulfite  (cytosol)
   Genes: WP_090933706.1 or WP_090945616.1

12. FMNH2-dependent monooxygenase (ethanesulfonate)
   Ethanesulfonate + Reduced FMN + O2 => Acetaldehyde + FMN + H+ + H2O + Sulfite  (cytosol)
   Genes: WP_090933706.1 or WP_090945616.1

13. FMNH2-dependent monooxygenase (butanesulfonate), EC 1.14.14.5
   Butanesulfonate + Reduced FMN + O2 => Butanal + FMN + H+ + H2O + Sulfite  (cytosol)
   Genes: WP_090933706.1 or WP_090945616.1

14. FMNH2-dependent monooxygenase (sulfoacetate)
   Reduced FMN + O2 + Sulfoacetate => FMN + Glyoxylate + H+ + H2O + Sulfite  (cytosol)
   Genes: WP_090933706.1 or WP_090945616.1

15. Enterochelin transport (secretion periplasm)
   Enterochelin [periplasm] + H+ [periplasm] => H+ [cytosol] + Enterochelin [extracellular space]

16. Magnesium (Mg+2) ABC transporter (ubtake, periplasm), EC 3.6.3.2
   ATP [cytosol] + H2O [cytosol] + Magnesium [periplasm] => ADP [cytosol] + H+ [cytosol] + Magnesium [cytosol] + Phosphate [cytosol]
   Genes: WP_090932741.1 or WP_090945541.1 or WP_090946845.1

17. Molybdate transport via ABC system (periplasm), EC 3.6.3.29
   ATP [cytosol] + H2O [cytosol] + Molybdate [periplasm] => ADP [cytosol] + H+ [cytosol] + Molybdate [cytosol] + Phosphate [cytosol]

18. Sodium proton antiporter (H:NA is 2) (periplasm)
   Sodium [cytosol] + 2 H+ [periplasm] => 2 H+ [cytosol] + Sodium [periplasm]
   Genes: WP_090946503.1

19. Sodium transport out via proton antiport (cytoplasm to periplasm)
   Sodium [cytosol] + H+ [periplasm] => H+ [cytosol] + Sodium [periplasm]
   Genes: WP_090932699.1 or WP_090942851.1 or WP_090947111.1

20. Ammonia reversible transport (periplasm)
   Ammonium [periplasm] <=> Ammonium [cytosol]
   Genes: none (spontaneous)

21. O2 transport via diffusion (periplasm)
   O2 [periplasm] <=> O2 [cytosol]
   Genes: none (spontaneous)

22. Phosphate reversible transport via symport (periplasm)
   H+ [periplasm] + Phosphate [periplasm] <=> H+ [cytosol] + Phosphate [cytosol]
   Genes: WP_090931584.1

23. Salmochelin S4 transport secretion periplasm
   H+ [periplasm] + Salmochelin-S4 [periplasm] => H+ [cytosol] + Salmochelin-S4 [extracellular space]

24. Sulfate transport in via proton symport (periplasm to cytoplasm)
   H+ [periplasm] + Sulfate [periplasm] => H+ [cytosol] + Sulfate [cytosol]

25. Cadmium (Cd+2) ABC transporter (periplasm), EC 3.6.3.46
   ATP [cytosol] + Cadmium [cytosol] + H2O [cytosol] => ADP [cytosol] + H+ [cytosol] + Phosphate [cytosol] + Cadmium [periplasm]
   Genes: WP_090933791.1

26. Cadmium (+2) transport in via permease (no H+)
   Cadmium [periplasm] => Cadmium [cytosol]

27. Cadmium (Cd+2) transport out via proton antiport (periplasm)
   Cadmium [cytosol] + H+ [periplasm] => H+ [cytosol] + Cadmium [periplasm]
   Genes: WP_090930792.1

28. Iron (II) transport via ABC system (periplasm)
   ATP [cytosol] + H2O [cytosol] + Fe2+ [periplasm] => ADP [cytosol] + Fe2+ [cytosol] + H+ [cytosol] + Phosphate [cytosol]
   Genes: WP_090931013.1

29. Iron (Fe+2) transport out via proton antiport (periplasm)
   Fe2+ [cytosol] + H+ [periplasm] => H+ [cytosol] + Fe2+ [periplasm]
   Genes: WP_090930792.1

30. Ferroxidase, EC 1.16.3.1
   4 Fe2+ + 4 H+ + O2 => 4 Fe3+ + 2 H2O  (periplasm)
   Genes: WP_090928366.1 or WP_090937481.1

31. Potassium transport in via proton symport (periplasm)
   H+ [periplasm] + Potassium [periplasm] => H+ [cytosol] + Potassium [cytosol]
   Genes: WP_090929320.1

32. Potassium transport out via proton antiport (periplasm)
   Potassium [cytosol] + H+ [periplasm] => H+ [cytosol] + Potassium [periplasm]
   Genes: WP_090942851.1

33. Manganese (Mn+2) transport out via proton antiport (periplasm)
   Mn2+ [cytosol] + H+ [periplasm] => H+ [cytosol] + Mn2+ [periplasm]
   Genes: WP_090930792.1

34. Manganese Mn2 transport via ABC system periplasm, EC 3.6.3.35
   ATP [cytosol] + H2O [cytosol] + Mn2+ [periplasm] => ADP [cytosol] + H+ [cytosol] + Mn2+ [cytosol] + Phosphate [cytosol]
   Genes: WP_090929056.1 and WP_090929059.1 and WP_090929062.1

35. Nickle (Ni+2) ABC transporter (periplasm), EC 3.6.3.24
   ATP [cytosol] + H2O [cytosol] + Nickel [cytosol] => ADP [cytosol] + H+ [cytosol] + Phosphate [cytosol] + Nickel [periplasm]
   Genes: WP_090933791.1

36. Nickel transport via ABC system (uptake, periplasm), EC 3.6.3.24
   ATP [cytosol] + H2O [cytosol] + Nickel [periplasm] => ADP [cytosol] + H+ [cytosol] + Nickel [cytosol] + Phosphate [cytosol]
   Genes: WP_090946870.1 and WP_090946871.1 and WP_090946872.1

37. Nickle (Ni+2) transport out via proton antiport (periplasm)
   Nickel [cytosol] + H+ [periplasm] => H+ [cytosol] + Nickel [periplasm]
   Genes: WP_090930792.1

38. Nitrite transport in via proton symport, reversible (periplasm)
   H+ [periplasm] + Nitrite [periplasm] <=> H+ [cytosol] + Nitrite [cytosol]
   Genes: WP_090946944.1

39. Nitrate transport in via nitrite antiport (periplasm)
   Nitrite [cytosol] + Nitrate [periplasm] => Nitrate [cytosol] + Nitrite [periplasm]
   Genes: WP_090946944.1

40. Zinc (Zn+2) ABC transporter, efflux (periplasm), EC 3.6.3.5
   ATP [cytosol] + H2O [cytosol] + Zinc [cytosol] => ADP [cytosol] + H+ [cytosol] + Phosphate [cytosol] + Zinc [periplasm]
   Genes: WP_090933791.1

41. Zinc (Zn+2) transport via ABC system (periplasm), EC 3.6.3.5
   ATP [cytosol] + H2O [cytosol] + Zinc [periplasm] => ADP [cytosol] + H+ [cytosol] + Phosphate [cytosol] + Zinc [cytosol]
   Genes: WP_090929056.1 and WP_090929059.1 and WP_090929062.1

42. Zinc (Zn+2) transport out via proton antiport (periplasm)
   Zinc [cytosol] + H+ [periplasm] => H+ [cytosol] + Zinc [periplasm]
   Genes: WP_090930792.1

Genes: WP_090931434.1, WP_090945654.1, WP_090933791.1, WP_090930792.1, WP_090932819.1, WP_090928366.1, WP_090937481.1, WP_090931113.1, WP_090933843.1, WP_090933706.1, WP_090945616.1, WP_090931013.1, WP_090929320.1, WP_090942851.1, WP_090932741.1, WP_090945541.1, WP_090946845.1, WP_090929056.1, WP_090929059.1, WP_090929062.1, WP_090946503.1, WP_090932699.1, WP_090947111.1, WP_090946870.1, WP_090946871.1, WP_090946872.1, WP_090946944.1, WP_090931584.1